Isopentenyl diphosphate biosynthesis via DXP pathway in Micromonospora marina

Class: Isoprenoid biosynthesis. Proteins placed by automatic annotation (unreviewed entries).

Sub-pathway: isopentenyl diphosphate from 1-deoxy-D-xylulose 5-phosphate
Step 1 of 6: 1-deoxy-D-xylulose-5-phosphate reductoisomerase (EC 1.1.1.267). Genes: dxr (GA0070215_105272, A0A1C4WV45)
  2-C-methyl-D-erythritol 4-phosphate + NADP(+) = 1-deoxy-D-xylulose 5-phosphate + NADPH + H(+) [RHEA:13717]
Step 2 of 6: 2-C-methyl-D-erythritol 4-phosphate cytidylyltransferase (EC 2.7.7.60). Genes: ispD (GA0070215_10658, A0A1C4X0R0), ispD (GA0070215_113142, A0A1C4YZZ8)
  2-C-methyl-D-erythritol 4-phosphate + CTP + H(+) = 4-CDP-2-C-methyl-D-erythritol + diphosphate [RHEA:13429]
Step 3 of 6: 4-(cytidine 5'-diphospho)-2-C-methyl-D-erythritol kinase (EC 2.7.1.148). Genes: ispE (GA0070215_12329, A0A1C5A1U9)
  4-CDP-2-C-methyl-D-erythritol + ATP = 4-CDP-2-C-methyl-D-erythritol 2-phosphate + ADP + H(+) [RHEA:18437]
Step 4 of 6: 2-C-methyl-D-erythritol 2,4-cyclodiphosphate synthase (EC 4.6.1.12). Genes: ispF (GA0070215_113141, A0A1C4YZQ9)
  4-CDP-2-C-methyl-D-erythritol 2-phosphate = 2-C-methyl-D-erythritol 2,4-cyclic diphosphate + CMP [RHEA:23864]
Step 5 of 6: (E)-4-hydroxy-3-methylbut-2-enyl-diphosphate synthase (flavodoxin) (EC 1.17.7.3). Genes: ispG (GA0070215_105270, A0A1C4WV10)
  (2E)-4-hydroxy-3-methylbut-2-enyl diphosphate + oxidized [flavodoxin] + H2O + 2 H(+) = 2-C-methyl-D-erythritol 2,4-cyclic diphosphate + reduced [flavodoxin] [RHEA:43604]
Step 6 of 6: 4-hydroxy-3-methylbut-2-enyl diphosphate reductase (EC 1.17.7.4). Genes: ispH (GA0070215_11441, A0A1C4Z2A8)
  dimethylallyl diphosphate + 2 oxidized [2Fe-2S]-[ferredoxin] + H2O = (2E)-4-hydroxy-3-methylbut-2-enyl diphosphate + 2 reduced [2Fe-2S]-[ferredoxin] + 2 H(+) [RHEA:24825]
  isopentenyl diphosphate + 2 oxidized [2Fe-2S]-[ferredoxin] + H2O = (2E)-4-hydroxy-3-methylbut-2-enyl diphosphate + 2 reduced [2Fe-2S]-[ferredoxin] + 2 H(+) [RHEA:24488]
